MapMan bin: Protein homeostasis > ubiquitin-proteasome system > membrane-associated protein degradation > ER-associated protein degradation (ERAD) > substrate processing > deubiquinating protease (OTU1)
Species: Zea mays
Database: MapMan bin assignment (MapMan store resource 537)
Identifier: 19.2.4.2.3.3
Parent bin: Protein homeostasis > ubiquitin-proteasome system > membrane-associated protein degradation > ER-associated protein degradation (ERAD) > substrate processing

Genes assigned to this bin (1):
- LOC100217258 (uncharacterized LOC100217258)
